EMBL GEMs Clostridium tepidiprofundi DSM 19306: Vitamins and Cofactor Biosynthesis
Organism: Clostridium tepidiprofundi DSM 19306
5 reactions and 2 genes.
The model file names no subsystems; reactions are grouped by the subsystem or pathway that their identifiers have in BiGG, VMH, KEGG or MetaCyc, so a group may be only a fragment of its pathway.

1. Hydroxymethylpyrimidine kinase (CTP)
   4-Amino-5-hydroxymethyl-2-methylpyrimidine + CTP => 4-Amino-2-methyl-5-phosphomethylpyrimidine + CDP + H+  (cytosol)
   Genes: WP_066826928.1

2. Hydroxymethylpyrimidine kinase (UTP)
   4-Amino-5-hydroxymethyl-2-methylpyrimidine + UTP => 4-Amino-2-methyl-5-phosphomethylpyrimidine + H+ + UDP  (cytosol)
   Genes: WP_066826928.1

3. Hydroxymethylpyrimidine kinase (GTP)
   4-Amino-5-hydroxymethyl-2-methylpyrimidine + GTP => 4-Amino-2-methyl-5-phosphomethylpyrimidine + GDP + H+  (cytosol)
   Genes: WP_066826928.1

4. 2C-methyl-D-erythritol 2,4 cyclodiphosphate dehydratase
   2-C-methyl-D-erythritol 2,4-cyclodiphosphate + H+ + Ferredoxin (reduced form 4:2) => 1-hydroxy-2-methyl-2-(E)-butenyl 4-diphosphate + H2O + Ferredoxin (oxidized form 4:2)  (cytosol)
   Genes: WP_066821861.1

5. 5,10-methylenetetrahydrofolate reductase (FADH2), EC 1.7.99.5
   FADH2 + H+ + 5,10-Methylenetetrahydrofolate => 5-Methyltetrahydrofolate + FAD  (cytosol)

Genes: WP_066826928.1, WP_066821861.1